EMBL GEMs Thermobrachium celere DSM 8682: Alternate Carbon Metabolism
Organism: Thermobrachium celere DSM 8682
49 reactions and 45 genes.
The model file names no subsystems; reactions are grouped by the subsystem or pathway that their identifiers have in BiGG, VMH, KEGG or MetaCyc, so a group may be only a fragment of its pathway.

1. Acetyl-CoA:acetoacetyl-CoA transferase (ACACCT), EC 2.8.3.8
   Acetoacetate + Acetyl-CoA → Acetoacetyl-CoA + Acetate  (cytosol)
   Genes: WP_018661283.1 and WP_018661285.1

2. Alcohol dehydrogenase (butanol) (ALCD4), EC 1.1.1, 1.1.1.-
   NAD+ + Butanol ⇌ Butanal + H+ + NADH  (cytosol)
   Genes: WP_018660634.1

3. N-acetyl-D-mannosamine kinase (AMANK), EC 2.7.1.60
   N-Acetyl-D-mannosamine + ATP → N-Acetyl-D-mannosamine 6-phosphate + ADP + H+  (cytosol)
   Genes: WP_018660888.1

4. N-acetylmannosamine 6-phosphate epimerase (AMANAPEr), EC 5.1.3.9
   N-Acetyl-D-mannosamine 6-phosphate ⇌ N-Acetyl-D-glucosamine 6-phosphate  (cytosol)

5. N-acetylglucosamine-6-phosphate deacetylase (AGDC), EC 3.5.1.25
   N-Acetyl-D-glucosamine 6-phosphate + H2O → Acetate + D-Glucosamine 6-phosphate  (cytosol)
   Genes: WP_018660590.1

6. L-fucose isomerase (ARABDI), EC 5.3.1.3
   D Arabinose ⇌ D-Ribulose  (cytosol)
   Genes: WP_018661652.1

7. Arginine deiminase (ARGDr), EC 3.5.3.6
   L-Arginine + H2O → L-Citrulline + Ammonium  (cytosol)
   Genes: WP_018660497.1

8. Acetyl-CoA:butyrate-CoA transferase (BUTCT), EC 2.8.3.8
   Acetyl-CoA + Butyrate (n-C4:0) → Acetate + Butanoyl-CoA  (cytosol)
   Genes: WP_018661283.1 and WP_018661285.1

9. 3,5-cyclic-nucleotide phosphodiesterase (CDGUNPD)
   H2O + Cyclic diguanosine monophosphate → H+ + 5-Phosphoguanylyl(3->5)guanosine  (cytosol)
   Genes: WP_018660783.1 or WP_018661381.1 or WP_018663097.1 or WP_018663302.1 or WP_018664237.1 or WP_084739262.1 or WP_084739378.1

10. Deoxyribokinase (DRBK), EC 2.7.1.15
   ATP + Deoxyribose → 2-Deoxy-D-ribose 5-phosphate + ADP + H+  (cytosol)
   Genes: WP_018664221.1 or WP_084739372.1

11. Deoxyribose-phosphate aldolase (DRPA), EC 4.1.2.4
   2-Deoxy-D-ribose 5-phosphate → Acetaldehyde + Glyceraldehyde 3-phosphate  (cytosol)
   Genes: WP_018661944.1

12. Tagatose-bisphosphate aldolase (TGBPA), EC 4.1.2.40
   D-Tagatose 1,6-biphosphate ⇌ Dihydroxyacetone phosphate + Glyceraldehyde 3-phosphate  (cytosol)

13. Alkaline phosphatase (ALKP), EC 3.1.3.2
   Dihydroxyacetone phosphate + H2O → Dihydroxyacetone + Phosphate  (cytosol)
   Genes: WP_018660273.1

14. Glycerol-3-phosphate dehydrogenase (NADP) (G3PD2), EC 1.1.1.94
   Glycerol 3-phosphate + NADP+ ⇌ Dihydroxyacetone phosphate + H+ + NADPH  (cytosol)
   Genes: WP_040683739.1

15. Phosphopentomutase 2 (deoxyribose) (PPM2), EC 5.4.2.7
   2-Deoxy-D-ribose 1-phosphate ⇌ 2-Deoxy-D-ribose 5-phosphate  (cytosol)
   Genes: WP_018662041.1

16. Fructose-1-phosphate kinase (FRUK), EC 2.7.1.56
   ATP + D-Fructose 1-phosphate → ADP + D-Fructose 1,6-bisphosphate + H+  (cytosol)
   Genes: WP_018661015.1

17. A-galactosidase (melibiose) (GALS3), EC 3.2.1.22
   H2O + Melibiose → D-Galactose + D-Glucose  (cytosol)
   Genes: WP_018663634.1 or WP_018666511.1 or WP_084739362.1

18. Galactokinase (GALKr), EC 2.7.1.6
   ATP + D-Galactose ⇌ ADP + Alpha-D-Galactose 1-phosphate + H+  (cytosol)
   Genes: WP_018663562.1

19. UDPglucose--hexose-1-phosphate uridylyltransferase (UGLT), EC 2.7.7.12
   Alpha-D-Galactose 1-phosphate + UDPglucose ⇌ D-Glucose 1-phosphate + UDPgalactose  (cytosol)
   Genes: WP_018663133.1

20. Phosphoglucomutase (PGMT), EC 5.4.2.5
   D-Glucose 1-phosphate ⇌ D-Glucose 6-phosphate  (cytosol)
   Genes: WP_018662958.1

21. UDPglucose 4-epimerase (UDPG4E), EC 5.1.3.2
   UDPglucose ⇌ UDPgalactose  (cytosol)
   Genes: WP_018661176.1 or WP_018663558.1

22. Acetyl-CoA:hexanoate-CoA transferase (HXCT), EC 2.8.3.8
   Acetyl-CoA + Hexanoate (n-C6:0) → Acetate + Hexanoyl-CoA (n-C6:0CoA)  (cytosol)
   Genes: WP_018661283.1 and WP_018661285.1

23. Ketoinositol reductase (INOSR)
   Myo-Inositol + NADP+ ⇌ H+ + NADPH + 2-Inosose  (cytosol)

24. B-galactosidase (LACZ), EC 3.2.1.23
   H2O + Lactose → D-Galactose + D-Glucose  (cytosol)
   Genes: WP_018663568.1

25. Maltodextrin glucosidase (maltoheptaose) (MLTG5), EC 3.2.1.20
   H2O + Maltoheptaose → D-Glucose + Maltohexaose  (cytosol)
   Genes: WP_018663634.1 or WP_018666461.1 or WP_018666511.1

26. Maltodextrin glucosidase (maltohexaose) (MLTG4), EC 3.2.1.20
   H2O + Maltohexaose → D-Glucose + Maltopentaose  (cytosol)
   Genes: WP_018663634.1 or WP_018666461.1 or WP_018666511.1

27. Maltodextrin glucosidase (maltopentaose) (MLTG3), EC 3.2.1.74
   H2O + Maltopentaose → D-Glucose + Maltotetraose  (cytosol)
   Genes: WP_018663634.1 or WP_018666461.1 or WP_018666511.1

28. Maltodextrin glucosidase (maltotetraose) (MLTG2)
   H2O + Maltotetraose → D-Glucose + Maltotriose  (cytosol)
   Genes: WP_018663634.1 or WP_018666461.1 or WP_018666511.1

29. Maltodextrin glucosidase (maltotriose) (MLTG1), EC 3.2.1.20
   H2O + Maltotriose → D-Glucose + Maltose  (cytosol)
   Genes: WP_018663634.1 or WP_018666461.1 or WP_018666511.1

30. 2-Oxobutanoate formate lyase (OBTFL), EC 2.3.1.54
   2-Oxobutanoate + CoA → Formate + Propanoyl-CoA  (cytosol)
   Genes: WP_018662549.1 and WP_018662550.1

31. Pyruvate synthase (POR3b)
   2-Oxobutanoate + CoA + Ferredoxin (oxidized form 4:2) ⇌ CO2 + H+ + Propanoyl-CoA + Ferredoxin (reduced form 4:2)  (cytosol)

32. Phosphate acetyltransferase (PTA2), EC 2.3.1.8
   Phosphate + Propanoyl-CoA → CoA + Propanoyl phosphate  (cytosol)
   Genes: WP_018661499.1

33. Propionate kinase (PPAKr), EC 2.7.2.15
   ADP + Propanoyl phosphate ⇌ ATP + Propionate (n-C3:0)  (cytosol)
   Genes: WP_018661501.1

34. Acetate-CoA ligase (ADP-forming) (ACCOAL), EC 6.2.1.13
   ATP + CoA + Propionate (n-C3:0) → ADP + Phosphate + Propanoyl-CoA  (cytosol)

35. Phenylacetate-CoA ligase (PACCOAL), EC 6.2.1.30
   ATP + CoA + Phenylacetic acid → AMP + Phenylacetyl-CoA + Diphosphate  (cytosol)

36. Phosphofructokinase (PFK_2), EC 2.7.1.56
   ATP + D-Tagatose 6-phosphate → ADP + H+ + D-Tagatose 1,6-biphosphate  (cytosol)
   Genes: WP_018662525.1

37. Phosphomannomutase (PMANM), EC 5.4.2.8
   D-Mannose 1-phosphate ⇌ D-Mannose 6-phosphate  (cytosol)
   Genes: WP_018662452.1 or WP_040683884.1

38. Mannose-6-phosphate isomerase (MAN6PI), EC 5.3.1.8
   D-Mannose 6-phosphate ⇌ D-Fructose 6-phosphate  (cytosol)
   Genes: WP_018661132.1 or WP_018661138.1

39. D-fructose 6-phosphate phosphatase (F6PP)
   D-Fructose 6-phosphate + H2O → D-Fructose + Phosphate  (cytosol)
   Genes: WP_018661767.1

40. Hexokinase (D-fructose:ATP) (HEX7), EC 2.7.1.4
   ATP + D-Fructose → ADP + D-Fructose 6-phosphate + H+  (cytosol)
   Genes: WP_018660779.1

41. Mannose 6-phosphate phosphatase (MN6PP)
   H2O + D-Mannose 6-phosphate → D-Mannose + Phosphate  (cytosol)
   Genes: WP_018661767.1

42. Hexokinase (D-mannose:ATP) (HEX4), EC 2.7.1.7
   ATP + D-Mannose → ADP + H+ + D-Mannose 6-phosphate  (cytosol)

43. Phosphopentomutase (PPM), EC 5.4.2, 5.4.2.2, 5.4.2.7
   Alpha-D-Ribose 1-phosphate ⇌ Alpha-D-Ribose 5-phosphate  (cytosol)
   Genes: WP_018662041.1

44. Ribose 5-phosphate phosphatase (R5PP)
   H2O + Alpha-D-Ribose 5-phosphate → Phosphate + D-Ribose  (cytosol)
   Genes: WP_018661767.1

45. Ribokinase (RBK), EC 2.7.1.15
   ATP + D-Ribose → ADP + H+ + Alpha-D-Ribose 5-phosphate  (cytosol)
   Genes: WP_018664221.1 or WP_018666446.1

46. Sucrose hydrolyzing enzyme (SUCR), EC 3.2.1.48
   H2O + Sucrose → D-Fructose + D-Glucose  (cytosol)
   Genes: WP_018666461.1

47. Trehalose-6-phosphate hydrolase (TRE6PH), EC 3.2.1.93
   H2O + Alpha,alpha'-Trehalose 6-phosphate → D-Glucose 6-phosphate + D-Glucose  (cytosol)
   Genes: WP_018660629.1

48. Glycerol-3-phosphatase (G3PT), EC 3.1.3.21
   Glycerol 3-phosphate + H2O → Glycerol + Phosphate  (cytosol)
   Genes: WP_018661767.1

49. Glycerol kinase (GLYK), EC 2.7.1.30
   ATP + Glycerol → ADP + Glycerol 3-phosphate + H+  (cytosol)
   Genes: WP_018662417.1

Genes: WP_018661283.1, WP_018661285.1, WP_018660590.1, WP_018660634.1, WP_018660273.1, WP_018660888.1, WP_018661652.1, WP_018660497.1, WP_018660783.1, WP_018661381.1, WP_018663097.1, WP_018663302.1, WP_018664237.1, WP_084739262.1, WP_084739378.1, WP_018664221.1, WP_084739372.1, WP_018661944.1, WP_018661767.1, WP_018661015.1, WP_040683739.1, WP_018663562.1, WP_018663634.1, WP_018666511.1, WP_084739362.1, WP_018662417.1, WP_018660779.1, WP_018663568.1, WP_018661132.1, WP_018661138.1, WP_018666461.1, WP_018662549.1, WP_018662550.1, WP_018662525.1, WP_018662958.1, WP_018662452.1, WP_040683884.1, WP_018661501.1, WP_018662041.1, WP_018661499.1, WP_018666446.1, WP_018660629.1, WP_018661176.1, WP_018663558.1, WP_018663133.1